MapMan bin: Vesicle trafficking > retrograde trafficking > Coat protein I (COPI) coatomer machinery > coat protein recruiting > ARF-GTPase activities > ARF-GTPase (ARFB1)
Species: Manihot esculenta
Database: MapMan bin assignment (MapMan store resource 540)
Identifier: 22.2.1.2.1.2
Parent bin: Vesicle trafficking > retrograde trafficking > Coat protein I (COPI) coatomer machinery > coat protein recruiting > ARF-GTPase activities

Genes assigned to this bin (3):
- LOC110620925 (ADP-ribosylation factor)
- LOC110620926 (ADP-ribosylation factor 1-like 2)
- LOC110623396 (ADP-ribosylation factor)
